Organism: Smittium megazygosporum. Proteins placed by automatic annotation (unreviewed entries).

Sub-pathway: L-tryptophan from chorismate
Step 4 of 5: indole-3-glycerol-phosphate synthase (EC 4.1.1.48); anthranilate synthase (EC 4.1.3.27). Genes: BB560_005746 (A0A2T9YY56), BB560_001746 (A0A2T9ZGX2)
  1-(2-carboxyphenylamino)-1-deoxy-D-ribulose 5-phosphate + H(+) = (1S,2R)-1-C-(indol-3-yl)glycerol 3-phosphate + CO2 + H2O [RHEA:23476]
  chorismate + L-glutamine = anthranilate + pyruvate + L-glutamate + H(+) [RHEA:21732]
Step 5 of 5: tryptophan synthase (EC 4.2.1.20). Genes: BB560_003065 (A0A2T9ZD04)
  (1S,2R)-1-C-(indol-3-yl)glycerol 3-phosphate + L-serine = D-glyceraldehyde 3-phosphate + L-tryptophan + H2O [RHEA:10532]

Not placed at a step:
Other members. Genes: BB560_002832 (A0A2T9ZDL9), BB560_001340 (A0A2T9ZHW4)

Pathway: L-tryptophan biosynthesis (amino-acid biosynthesis) in Smittium megazygosporum.
